Pathway: Protein export - Pseudomonas siliginis
KEGG pathway psii03060
Organism: Pseudomonas siliginis (Prokaryotes > Bacteria > other Gammaproteobacteria > Pseudomonas)
Projected from a reference pathway through KEGG orthologs, so not all of it need apply to this organism.
Only part of this genome's gene assignments is listed here.
Class: Genetic Information Processing > Folding, sorting and degradation

Genes:
ffs (NF676_09705): signal recognition particle 4.5S RNA [K01983]
secA (NF676_21030): preprotein translocase subunit SecA [K03070; EC 7.4.2.8]
secB (NF676_02370): protein-export chaperone SecB [K03071]
secD (NF676_22045): preprotein translocase subunit SecD [K03072]
secE (NF676_24360): preprotein translocase subunit SecE [K03073]
secF (NF676_22040): preprotein translocase subunit SecF [K03074]
secG (NF676_04475): preprotein translocase subunit SecG [K03075]
secY (NF676_24195): preprotein translocase subunit SecY [K03076]
lepB (NF676_05520): signal peptidase I [K03100; EC 3.4.21.89]
lspA (NF676_23195): signal peptidase II [K03101; EC 3.4.23.36]
ffh (NF676_05645): signal recognition particle subunit SRP54 [K03106; EC 3.6.5.4]
ftsY (NF676_25570): fused signal recognition particle receptor [K03110]
tatB (NF676_02575): sec-independent protein translocase protein TatB [K03117]
tatC (NF676_02570): sec-independent protein translocase protein TatC [K03118]
yajC (NF676_22050): preprotein translocase subunit YajC [K03210]
yidC (NF676_27540): YidC/Oxa1 family membrane protein insertase [K03217]
